Purine nucleoside salvage in Stutzerimonas nosocomialis

Class: Purine metabolism. Proteins placed by automatic annotation (unreviewed entries).

Member: S-methyl-5'-thioinosine phosphorylase (EC 2.4.2.44). Genes: DN820_18670 (A0A5R9QA47)
  S-methyl-5'-thioinosine + phosphate = 5-(methylsulfanyl)-alpha-D-ribose 1-phosphate + hypoxanthine [RHEA:30643]
